A KEGG organism pathway
Organism: Agarivorans sediminis (Prokaryotes > Bacteria > other Gammaproteobacteria > Agarivorans)
Derived from the reference map by orthology, which does not show that the pathway is active here.

[Reactions]
  1D-myo-Inositol 3-phosphate => myo-Inositol. 1D-myo-Inositol 3-phosphate + H2O <=> myo-Inositol + Orthophosphate (R01187, EC 3.1.3.25). Catalysed by myo-inositol-1(or 4)-monophosphatase: suhB (M0C34_13225).
  1-Phosphatidyl-D-myo-inositol => Inositol 1-phosphate. 1-Phosphatidyl-D-myo-inositol + H2O <=> Inositol 1-phosphate + 1,2-Diacyl-sn-glycerol (R03332, EC 3.1.4.3). Catalysed by phospholipase C: M0C34_08785.
  Inositol 1-phosphate => myo-Inositol. Inositol 1-phosphate + H2O <=> myo-Inositol + Orthophosphate (R01185, EC 3.1.3.25). Catalysed by myo-inositol-1(or 4)-monophosphatase: suhB.
  3-Oxopropanoate => Acetyl-CoA. 3-Oxopropanoate + CoA + NAD+ <=> Acetyl-CoA + CO2 + NADH + H+ (R00705, EC 1.2.1.18, 1.2.1.27). Catalysed by malonate-semialdehyde dehydrogenase (acetylating) / methylmalonate-semialdehyde dehydrogenase: M0C34_00155.
  3-Oxopropanoate => Acetyl-CoA. 3-Oxopropanoate + CoA + NADP+ <=> Acetyl-CoA + CO2 + NADPH + H+ (R00706, EC 1.2.1.18). Catalysed by malonate-semialdehyde dehydrogenase (acetylating) / methylmalonate-semialdehyde dehydrogenase: M0C34_00155.
  Glycerone phosphate => D-Glyceraldehyde 3-phosphate. D-Glyceraldehyde 3-phosphate <=> Glycerone phosphate (R01015, EC 5.3.1.1). Catalysed by triosephosphate isomerase (TIM): tpiA (M0C34_09715).
  myo-Inositol 4-phosphate => myo-Inositol. myo-Inositol 4-phosphate + H2O <=> myo-Inositol + Orthophosphate (R01186, EC 3.1.3.25). Catalysed by myo-inositol-1(or 4)-monophosphatase: suhB.

The pathway described above: Inositol phosphate metabolism - Agarivorans sediminis
KEGG pathway agz00562
Class: Metabolism > Carbohydrate metabolism
